A KEGG organism pathway
Organism: Corynebacterium efficiens (Prokaryotes > Bacteria > Actinomycetota > Corynebacterium)
Genes are placed on KEGG's reference pathway by orthology. The organism may not use every step.

## Reaction sequence 1
1) UDP => dUDP. dUDP + Thioredoxin disulfide + H2O <=> Thioredoxin + UDP (R02018, EC 1.17.4.1). Catalysed by ribonucleoside-diphosphate reductase alpha chain: nrdE (CE2423); ribonucleoside-diphosphate reductase beta chain: CE0879, nrdF (CE2419).
2) dUDP <=> dUTP. ATP + dUDP <=> ADP + dUTP (R02331, EC 2.7.4.6). Catalysed by nucleoside-diphosphate kinase: CE2277.
3) dUTP => dUMP. dUTP + H2O <=> dUMP + Diphosphate (R02100, EC 3.6.1.23). Catalysed by dUTP diphosphatase: CE1799.
4) dUMP => dTMP. dUMP + 5,10-Methylenetetrahydrofolate <=> Dihydrofolate + dTMP (R02101, EC 2.1.1.45). Catalysed by thymidylate synthase: CE0919. Alternatively: 5,10-Methylenetetrahydrofolate + dUMP + NADPH + H+ <=> Tetrahydrofolate + dTMP + NADP+ (R06613, EC 2.1.1.148). Catalysed by thymidylate synthase (FAD): CE1865.
5) dTMP => dTDP. ATP + dTMP <=> ADP + dTDP (R02094, EC 2.7.4.9). Catalysed by dTMP kinase: CE0768.
6) dTDP <=> dTTP. ATP + dTDP <=> ADP + dTTP (R02093, EC 2.7.4.6). Catalysed by nucleoside-diphosphate kinase: CE2277.

## Reaction sequence 2
1) UMP <=> UDP. ATP + UMP <=> ADP + UDP (R00158, EC 2.7.4.22). Catalysed by uridylate kinase: CE1911.
2) UDP <=> UTP. ATP + UDP <=> ADP + UTP (R00156, EC 2.7.4.6). Catalysed by nucleoside-diphosphate kinase: CE2277.
3) UTP => CTP. ATP + UTP + Ammonia <=> ADP + Orthophosphate + CTP (R00571, EC 6.3.4.2). Catalysed by CTP synthase: CE1551. Alternatively: ATP + UTP + L-Glutamine + H2O <=> ADP + Orthophosphate + CTP + L-Glutamate (R00573, EC 6.3.4.2). Catalysed by CTP synthase: CE1551.
4) CTP <=> CDP. ATP + CDP <=> ADP + CTP (R00570, EC 2.7.4.6). Catalysed by nucleoside-diphosphate kinase: CE2277.

## Reaction sequence 3
1) ADP => dADP. dADP + Thioredoxin disulfide + H2O <=> Thioredoxin + ADP (R02017, EC 1.17.4.1). Catalysed by ribonucleoside-diphosphate reductase alpha chain: nrdE; ribonucleoside-diphosphate reductase beta chain: CE0879, nrdF.
2) dADP => dATP. ATP + dADP <=> ADP + dATP (R01137, EC 2.7.4.6). Catalysed by nucleoside-diphosphate kinase: CE2277.
3) New starting compound: GDP => dGDP. dGDP + Thioredoxin disulfide + H2O <=> GDP + Thioredoxin (R02019, EC 1.17.4.1). Catalysed by ribonucleoside-diphosphate reductase alpha chain: nrdE; ribonucleoside-diphosphate reductase beta chain: CE0879, nrdF.
4) dGDP => dGTP. ATP + dGDP <=> ADP + dGTP (R01857, EC 2.7.4.6). Catalysed by nucleoside-diphosphate kinase: CE2277.
5) New starting compound: CDP => dCDP. dCDP + Thioredoxin disulfide + H2O <=> Thioredoxin + CDP (R02024, EC 1.17.4.1). Catalysed by ribonucleoside-diphosphate reductase alpha chain: nrdE; ribonucleoside-diphosphate reductase beta chain: CE0879, nrdF.
6) dCDP <=> dCTP. ATP + dCDP <=> ADP + dCTP (R02326, EC 2.7.4.6). Catalysed by nucleoside-diphosphate kinase: CE2277.
7) New starting compound: UDP => dUDP. Reaction R02018 (nrdE, CE0879, nrdF), as in step 1 of reaction sequence 1.
8) dUDP <=> dUTP. Reaction R02331 (CE2277), as in step 2 of reaction sequence 1.

## Reaction sequence 4
1) L-Glutamine => Carbamoyl phosphate. 2 ATP + L-Glutamine + HCO3- + H2O <=> 2 ADP + Orthophosphate + L-Glutamate + Carbamoyl phosphate (R00575, EC 6.3.5.5). Catalysed by carbamoyl-phosphate synthase large subunit: CE1729; carbamoyl-phosphate synthase small subunit: CE1730.
2) Carbamoyl phosphate => N-Carbamoyl-L-aspartate. Carbamoyl phosphate + L-Aspartate <=> Orthophosphate + N-Carbamoyl-L-aspartate (R01397, EC 2.1.3.2). Catalysed by aspartate carbamoyltransferase catalytic subunit: CE1732.
3) N-Carbamoyl-L-aspartate <=> (S)-Dihydroorotate. (S)-Dihydroorotate + H2O <=> N-Carbamoyl-L-aspartate (R01993, EC 3.5.2.3). Catalysed by dihydroorotase: CE1731.
4) (S)-Dihydroorotate <=> Orotate. (S)-Dihydroorotate + Quinone <=> Orotate + Hydroquinone (R01868, EC 1.3.5.2). Catalysed by dihydroorotate dehydrogenase: pyrD (CE1643).
5) Orotate + 5-Phospho-alpha-D-ribose 1-diphosphate <=> Orotidine 5'-phosphate. Orotidine 5'-phosphate + Diphosphate <=> Orotate + 5-Phospho-alpha-D-ribose 1-diphosphate (R01870, EC 2.4.2.10). Catalysed by orotate phosphoribosyltransferase: CE2604.
6) Orotidine 5'-phosphate => UMP. Orotidine 5'-phosphate <=> UMP + CO2 (R00965, EC 4.1.1.23). Catalysed by orotidine-5'-phosphate decarboxylase: CE1728.

## Further reactions
  3-Oxopropanoate => 3-Hydroxypropanoate. 3-Hydroxypropanoate + NADP+ <=> 3-Oxopropanoate + NADPH + H+ (R09289, EC 1.1.1.-). Catalysed by 3-hydroxypropanoate dehydrogenase: CE2847.
  Uracil => UMP. UMP + Diphosphate <=> Uracil + 5-Phospho-alpha-D-ribose 1-diphosphate (R00966, EC 2.4.2.9). Catalysed by uracil phosphoribosyltransferase: CE0704; pyrimidine operon attenuation protein / uracil phosphoribosyltransferase: CE1733.
  UMP => Uridine. UMP + H2O <=> Uridine + Orthophosphate (R00963, EC 3.1.3.5). Catalysed by 5'-nucleotidase: nuc2 (CE0337); 5'-nucleotidase: CE2150.
  Uridine => Uracil. Uridine + H2O <=> Uracil + D-Ribose (R01080, EC 3.2.2.3). Catalysed by inosine/uridine nucleosidase: CE1482.
  dUMP => dUDP. ATP + dUMP <=> ADP + dUDP (R02098, EC 2.7.4.9). Catalysed by dTMP kinase: CE0768.
  dUMP => Deoxyuridine. dUMP + H2O <=> Deoxyuridine + Orthophosphate (R02102, EC 3.1.3.5). Catalysed by 5'-nucleotidase: nuc2; 5'-nucleotidase: CE2150.
  dTMP => Thymidine. dTMP + H2O <=> Thymidine + Orthophosphate (R01569, EC 3.1.3.5). Catalysed by 5'-nucleotidase: nuc2; 5'-nucleotidase: CE2150.
  dTTP => dTMP. dTTP + H2O <=> dTMP + Diphosphate (R11323, EC 3.6.1.-). Catalysed by nucleoside triphosphate pyrophosphatase: CE0735.
  UTP => UMP. UTP + H2O <=> UMP + Diphosphate (R00662, EC 3.6.1.-). Catalysed by nucleoside triphosphate pyrophosphatase: CE0735.
  UTP => dUTP. UTP + Formate <=> dUTP + CO2 + H2O (R11635, EC 1.1.98.6). Catalysed by ribonucleoside-triphosphate reductase (formate): CE2363.
  CTP => CMP. CTP + H2O <=> CMP + Diphosphate (R00515, EC 3.6.1.-). Catalysed by nucleoside triphosphate pyrophosphatase: CE0735.
  Cytosine => Uracil. Cytosine + H2O <=> Uracil + Ammonia (R00974, EC 3.5.4.1). Catalysed by cytosine/creatinine deaminase: CE2849.
  CMP => Cytidine. CMP + H2O <=> Cytidine + Orthophosphate (R00511, EC 3.1.3.5). Catalysed by 5'-nucleotidase: nuc2; 5'-nucleotidase: CE2150.
  CMP <=> CDP. ATP + CMP <=> ADP + CDP (R00512, EC 2.7.4.25). Catalysed by CMP/dCMP kinase: CE1560.
  dCMP => Deoxycytidine. dCMP + H2O <=> Deoxycytidine + Orthophosphate (R01664, EC 3.1.3.5). Catalysed by 5'-nucleotidase: nuc2; 5'-nucleotidase: CE2150.
  dCMP <=> dCDP. ATP + dCMP <=> ADP + dCDP (R01665, EC 2.7.4.25). Catalysed by CMP/dCMP kinase: CE1560.
  2'-Deoxy-5-hydroxymethylcytidine-5'-diphosphate => 2'-Deoxy-5-hydroxymethylcytidine-5'-triphosphate. 2'-Deoxy-5-hydroxymethylcytidine-5'-diphosphate + ATP <=> 2'-Deoxy-5-hydroxymethylcytidine-5'-triphosphate + ADP (R00139, EC 2.7.4.6). Catalysed by nucleoside-diphosphate kinase: CE2277.
  Deoxycytidine => Deoxyuridine. Deoxycytidine + H2O <=> Deoxyuridine + Ammonia (R02485, EC 3.5.4.5). Catalysed by cytidine deaminase: CE0866.
  dCTP => dUTP. dCTP + H2O <=> dUTP + Ammonia (R02325, EC 3.5.4.13). Catalysed by dCTP deaminase: CE2663.
  Cytidine => Uridine. Cytidine + H2O <=> Uridine + Ammonia (R01878, EC 3.5.4.5). Catalysed by cytidine deaminase: CE0866.
  CTP => dCTP. CTP + Formate <=> dCTP + CO2 + H2O (R11636, EC 1.1.98.6). Catalysed by ribonucleoside-triphosphate reductase (formate): CE2363.
  5-Methylcytosine => Thymine. 5-Methylcytosine + H2O <=> Thymine + Ammonia (R01411, EC 3.5.4.1). Catalysed by cytosine/creatinine deaminase: CE2849.

## Compounds on the reference map, across all species
UDP; DNA; RNA; CMP; CTP; L-Glutamine; UTP; Urea; beta-Alanine; UMP; Uracil; CDP; 5-Phospho-alpha-D-ribose 1-diphosphate; Carbamoyl phosphate; Thymine; Thymidine; 3-Oxopropanoate; dCMP; Orotate; Uridine; (S)-Dihydroorotate; dTDP; dTMP; dUMP; Cytosine; Malonate; 5,6-Dihydrouracil; N-Carbamoyl-L-aspartate; dCTP; dTTP; dUTP; Cytidine; Deoxyuridine; 2-Deoxy-D-ribose 1-phosphate; dCDP; Barbiturate; Deoxycytidine; 3',5'-Cyclic CMP; 3-Hydroxypropanoate; Orotidine 5'-phosphate; Pseudouridine 5'-phosphate; (R)-3-Amino-2-methylpropanoate; dUDP; 3'-UMP; Carbamate; Pseudouridine; Methylmalonate; 2',3'-Cyclic CMP; 2',3'-Cyclic UMP; 5-Methylcytosine; 3-Ureidopropionate; 5-Hydroxymethyldeoxycytidylate; 5-Methylbarbiturate; 3'-CMP; P1,P4-Bis(5'-uridyl) tetraphosphate; 2'-Deoxy-5-hydroxymethylcytidine-5'-diphosphate; 2'-Deoxy-5-hydroxymethylcytidine-5'-triphosphate; 3-Oxo-3-ureidopropanoate; (Z)-3-Ureidoacrylate peracid; (Z)-3-Peroxyaminoacrylate; Aminoacrylate; Ureidoacrylate; 3-Oxo-3-ureidoisobutyrate; (R)-5,6-Dihydrothymine; (R)-3-Ureidoisobutyrate; 3',5'-Cyclic UMP

This pathway is Pyrimidine metabolism - Corynebacterium efficiens.
KEGG pathway cef00240
Class: Metabolism > Nucleotide metabolism

## Modules complete in this genome
  Pyrimidine ribonucleotide biosynthesis, UMP => UDP/UTP,CDP/CTP (M00052)
  Deoxyribonucleotide biosynthesis, ADP/GDP/CDP/UDP => dATP/dGTP/dCTP/dUTP (M00053)
  Pyrimidine deoxyribonucleotide biosynthesis, UDP => dTTP (M00938)

## Related pathways
  Pentose phosphate pathway; Arginine biosynthesis; Alanine, aspartate and glutamate metabolism; Valine, leucine and isoleucine degradation; beta-Alanine metabolism
